Oxidoreductases: acting on superoxide as acceptor (EC 1.15) in the metabolic network seed_Seed227377_1 of Coxiella burnetii (strain RSA 493 / Nine Mile phase I)

- superoxide:superoxide oxidoreductase (rxn00206): 2 superoxide + 2 H(+) => H2O2 + O2 [cytoplasm]. Genes: peg.1745 or peg.1633. EC 1.15.1.1
